EMBL GEMs Paenibacillus odorifer DSM 15391: Glycolysis / Gluconeogenesis
Organism: Paenibacillus odorifer DSM 15391
20 reactions and 32 genes.
The model file names no subsystems; reactions are grouped by the subsystem or pathway that their identifiers have in BiGG, VMH, KEGG or MetaCyc, so a group may be only a fragment of its pathway.

reaction | equation | compartment | EC | gene rule | PMID
ALCD2y: Alcohol dehydrogenase (ethanol, NADP) | Ethanol + NADP+ ⇌ Acetaldehyde + H+ + NADPH | cytosol | 1.1.1.1, 1.1.1.184, 1.1.1.2 | PODO_RS06970 or PODO_RS15870 | -
ENO: Enolase | D-Glycerate 2-phosphate ⇌ H2O + Phosphoenolpyruvate | cytosol | 4.2.1.11 | eno | -
PYK: Pyruvate kinase | ADP + H+ + Phosphoenolpyruvate → ATP + Pyruvate | cytosol | 2.7.1.40 | pyk or fabF | -
LDH_L: L-lactate dehydrogenase | L-Lactate + NAD+ ⇌ H+ + NADH + Pyruvate | cytosol | 1.1.1.27 | PODO_RS15980 | -
PDH: Pyruvate dehydrogenase | CoA + NAD+ + Pyruvate → Acetyl-CoA + CO2 + NADH | cytosol | 2.3.1.12 | (lpdA and PODO_RS16400 and PODO_RS16405) or (lpdA and PODO_RS16400 and PODO_RS16405 and pdhA) | -
PPS: Phosphoenolpyruvate synthase | ATP + H2O + Pyruvate → AMP + 2 H+ + Phosphoenolpyruvate + Phosphate | cytosol | 2.7.9.2 | ppsA | -
GCCc: Glycine-cleavage complex | NAD+ + Dihydrolipolprotein → H+ + NADH + Lipoylprotein | cytosol | 1.8.1.4 | lpdA | -
HEX1: Hexokinase (D-glucose:ATP) | ATP + D-Glucose → ADP + D-Glucose 6-phosphate + H+ | cytosol | 2.7.1.2 | PODO_RS00855 or PODO_RS13350 or PODO_RS19320 | -
PGI: Glucose-6-phosphate isomerase | D-Glucose 6-phosphate ⇌ D-Fructose 6-phosphate | cytosol | 5.3.1.9 | PODO_RS05725 | -
PFK: Phosphofructokinase | ATP + D-Fructose 6-phosphate → ADP + D-Fructose 1,6-bisphosphate + H+ | cytosol | 2.7.1.11 | pfkA | -
FBA: Fructose-bisphosphate aldolase | D-Fructose 1,6-bisphosphate ⇌ Dihydroxyacetone phosphate + Glyceraldehyde 3-phosphate | cytosol | 4.1.2.13 | fba or PODO_RS16905 | -
TPI: Triose-phosphate isomerase | Dihydroxyacetone phosphate ⇌ Glyceraldehyde 3-phosphate | cytosol | 5.3.1.1 | tpiA | -
GAPD: Glyceraldehyde-3-phosphate dehydrogenase | Glyceraldehyde 3-phosphate + NAD+ + Phosphate ⇌ 3-Phospho-D-glyceroyl phosphate + H+ + NADH | cytosol | 1.2.1.59 | gap | -
FBP: Fructose-bisphosphatase | D-Fructose 1,6-bisphosphate + H2O → D-Fructose 6-phosphate + Phosphate | cytosol | 3.1.3.11 | glpX | -
PGM: Phosphoglycerate mutase | D-Glycerate 2-phosphate ⇌ 3-Phospho-D-glycerate | cytosol | 5.4.2.12 | gpmA or PODO_RS05065 or PODO_RS11140 | -
GLBRAN2: 1,4-alpha-glucan branching enzyme (glycogen -> bglycogen) | Glycogen → Branching glycogen | cytosol | 2.4.1.18 | glgB | -
GLDBRAN2: Glycogen debranching enzyme (bglycogen -> glycogen) | Branching glycogen → Glycogen | cytosol | 2.4.1.18 | - | -
GLCP: Glycogen phosphorylase | Glycogen + Phosphate → D-Glucose 1-phosphate | cytosol | - | PODO_RS02860 or glgP or glgB | -
GLGC: Glucose-1-phosphate adenylyltransferase | ATP + D-Glucose 1-phosphate + H+ → ADPglucose + Diphosphate | cytosol | 2.7.7.27 | galU or glgD or PODO_RS02850 | -
GLCS1: Glycogen synthase (ADPGlc) | ADPglucose → ADP + Glycogen + H+ | cytosol | 2.4.1.21 | glgA or bshA | -